Pathway: Pentose phosphate pathway - Komagataeibacter diospyri MI2
KEGG pathway kdo00030
Organism: Komagataeibacter diospyri MI2
Genes are placed on KEGG's reference pathway by orthology. The organism may not use every step.
Only part of this genome's gene assignments is listed here.
Class: Metabolism > Carbohydrate metabolism

The pentose phosphate pathway is a process of glucose turnover that produces NADPH as reducing equivalents and pentoses as essential parts of nucleotides. There are two different phases in the pathway. One is irreversible oxidative phase in which glucose-6P is converted to ribulose-5P by oxidative decarboxylation, and NADPH is generated. The other is reversible non-oxidative phase in which phosphorylated sugars are interconverted to generate xylulose-5P, ribulose-5P, and ribose-5P. Phosphoribosyl pyrophosphate (PRPP) formed from ribose-5P is an activated compound used in the biosynthesis of histidine and purine/pyrimidine nucleotides. This pathway map also shows the Entner-Doudoroff pathway where 6-P-gluconate is dehydrated and then cleaved into pyruvate and glyceraldehyde-3P.

Pentose phosphate pathway, oxidative phase, glucose-6P => ribulose-5P (module M00006, partly present)
1. beta-D-Glucose 6-phosphate => D-Glucono-1,5-lactone 6-phosphate. Reaction R02736 or R10907.
2. D-Glucono-1,5-lactone 6-phosphate => 6-Phospho-D-gluconate. Reaction R02035.
3. 6-Phospho-D-gluconate => D-Ribulose 5-phosphate. 6-Phospho-D-gluconate + NADP+ <=> D-Ribulose 5-phosphate + CO2 + NADPH + H+ (R01528, EC 1.1.1.44). Catalysed by 6-phosphogluconate dehydrogenase: gnd (ACE2AA_12935). Alternatively: 6-Phospho-D-gluconate + NAD+ <=> D-Ribulose 5-phosphate + CO2 + NADH + H+ (R10221, EC 1.1.1.343). Catalysed by 6-phosphogluconate dehydrogenase: gnd.

Further reactions
* D-Gluconic acid => 6-Phospho-D-gluconate. ATP + D-Gluconic acid <=> ADP + 6-Phospho-D-gluconate (R01737, EC 2.7.1.12). Catalysed by gluconokinase: ACE2AA_12965, ACE2AA_15840.
* D-Glucono-1,5-lactone => D-Gluconic acid. D-Glucono-1,5-lactone + H2O <=> D-Gluconic acid (R01519, EC 3.1.1.17). Catalysed by gluconolactonase: ACE2AA_17410.
* alpha-D-Ribose 1-phosphate <=> D-Ribose 5-phosphate (R01057, EC 5.4.2.2). Catalysed by phosphoglucomutase: pgm (ACE2AA_04760).
